MapMan bin: RNA processing > RNA homeostasis > mRNA deadenylation-dependent decay > mRNA deadenylation
Species: Glycine max
Database: MapMan bin assignment (MapMan store resource 533)
Identifier: 16.4.3.1
Parent bin: RNA processing > RNA homeostasis > mRNA deadenylation-dependent decay
Child terms with annotated genes: RNA processing > RNA homeostasis > mRNA deadenylation-dependent decay > mRNA deadenylation > poly(A)-specific ribonuclease (PARN) (2); RNA processing > RNA homeostasis > mRNA deadenylation-dependent decay > mRNA deadenylation > CCR4-NOT complex (28)

RNA processing > RNA homeostasis > mRNA deadenylation-dependent decay > mRNA deadenylation > poly(A)-specific ribonuclease (PARN) (2):
- LOC100784997 (poly(A)-specific ribonuclease PARN)
- LOC100808217 (poly(A)-specific ribonuclease PARN)

RNA processing > RNA homeostasis > mRNA deadenylation-dependent decay > mRNA deadenylation > CCR4-NOT complex (28):
LOC100796804, LOC100500357, LOC100806559, LOC100783662, LOC100776413, LOC100808935, LOC100818196, LOC100819402, LOC100783415, LOC100781759, glyma.u022000, LOC100780204, LOC100807026, LOC100783935, LOC100785965, LOC100775270, LOC100807521, LOC100817875, LOC100790027, LOC100805583, LOC100780302, LOC100803794, glyma.02g169700, LOC100801880, LOC100805811,
glyma.16g080200, LOC100811298, LOC100819202
